Murein Recycling in Nocardioides alkalitolerans DSM 16699
Subsystem of EMBL GEMs Nocardioides alkalitolerans DSM 16699, a genome-scale metabolic model of Nocardioides alkalitolerans DSM 16699. It holds 4 reactions and 6 genes.
The model file names no subsystems; reactions are grouped by the subsystem or pathway that their identifiers have in BiGG, VMH, KEGG or MetaCyc, so a group may be only a fragment of its pathway.

1. Murein L,D-endopeptidase (murein5px3p) (periplasm) (MLDEP2pp)
   H2O + Two disacharide linked murein units, pentapeptide corsslinked tripeptide (A2pm->A2pm) (middle of chain) -> Two linked disacharide pentapeptide and tripeptide murein units (uncrosslinked, middle of chain)  (periplasm)
   Genes: WP_052336318.1 or WP_052336836.1 or WP_084540966.1 or WP_084541431.1

2. Murein lytic transglycosylase (murein4p3p) (periplasm) (MLTGY2pp)
   Two linked disacharide tetrapeptide and tripeptide murein units (uncrosslinked, middle of chain) -> N-Acetyl-D-glucosamine(anhydrous)N-Acetylmuramyl-tripeptide + N-Acetyl-D-glucosamine(anhydrous)N-Acetylmuramyl-tetrapeptide  (periplasm)

3. N-Acetyl-D-glucosamine(anhydrous)N-Acetylmuramyl-tripeptide amidase (periplasm) (AGM3PApp)
   N-Acetyl-D-glucosamine(anhydrous)N-Acetylmuramyl-tripeptide + H2O -> L-alanine-D-glutamate-meso-2,6-diaminoheptanedioate + N-Acetyl-D-glucosamine(anhydrous)N-Acetylmuramic acid  (periplasm)
   Genes: WP_043644197.1 or WP_052337002.1

4. N-Acetyl-D-glucosamine(anhydrous)N-Acetylmuramyl-tetrapeptide amidase (periplasm) (AGM4PApp)
   N-Acetyl-D-glucosamine(anhydrous)N-Acetylmuramyl-tetrapeptide + H2O -> L-alanine-D-glutamate-meso-2,6-diaminoheptanedioate-D-alanine + N-Acetyl-D-glucosamine(anhydrous)N-Acetylmuramic acid  (periplasm)
   Genes: WP_043644197.1 or WP_052337002.1

Genes: WP_043644197.1, WP_052337002.1, WP_052336318.1, WP_052336836.1, WP_084540966.1, WP_084541431.1